A KEGG organism pathway
Organism: Actinobacillus arthritidis (Prokaryotes > Bacteria > other Gammaproteobacteria > Actinobacillus)
The steps and any description are KEGG's general ones. This genome's genes are matched to them by orthology.

[Reactions]
Glycine => L-Serine. 5,10-Methylenetetrahydrofolate + Glycine + H2O <=> Tetrahydrofolate + L-Serine (R00945, EC 2.1.2.1). Catalysed by glycine hydroxymethyltransferase: NYR89_01860.
Hydroxypyruvate => D-Glycerate. D-Glycerate + NAD+ <=> Hydroxypyruvate + NADH + H+ (R01388, EC 1.1.1.29). Catalysed by glycerate dehydrogenase: NYR89_10875.
Phosphoenolpyruvate => Oxaloacetate. Orthophosphate + Oxaloacetate <=> H2O + Phosphoenolpyruvate + CO2 (R00345, EC 4.1.1.31). Catalysed by phosphoenolpyruvate carboxylase: ppc (NYR89_02265).
Oxaloacetate => (S)-Malate. (S)-Malate + NAD+ <=> Oxaloacetate + NADH + H+ (R00342, EC 1.1.1.37). Catalysed by malate dehydrogenase: mdh (NYR89_00260).
(2R)-3-Sulfolactate => 3-Sulfopyruvate. (2R)-3-Sulfolactate + NAD+ <=> 3-Sulfopyruvate + NADH + H+ (R07136, EC 1.1.1.37). Catalysed by malate dehydrogenase: mdh.
D-Fructose 1,6-bisphosphate => D-Fructose 6-phosphate. D-Fructose 1,6-bisphosphate + H2O <=> D-Fructose 6-phosphate + Orthophosphate (R00762, EC 3.1.3.11). Catalysed by fructose-1,6-bisphosphatase I: fbp (NYR89_10355).
D-Fructose 6-phosphate => D-Fructose 1,6-bisphosphate. ATP + D-Fructose 6-phosphate <=> ADP + D-Fructose 1,6-bisphosphate (R00756, EC 2.7.1.11). Catalysed by 6-phosphofructokinase 1: pfkA (NYR89_01495).
L-Serine => 5,10-Methylenetetrahydromethanopterin. L-Serine + 5,6,7,8-Tetrahydromethanopterin <=> 5,10-Methylenetetrahydromethanopterin + Glycine + H2O (R09099, EC 2.1.2.1). Catalysed by glycine hydroxymethyltransferase: NYR89_01860.
Formate => CO2. Formate + NAD+ <=> H+ + CO2 + NADH (R00519, EC 1.17.1.9). Catalysed by formate dehydrogenase major subunit: fdnG (NYR89_02625); formate dehydrogenase iron-sulfur subunit: fdxH (NYR89_02620); formate dehydrogenase subunit gamma: NYR89_02615.
S-(Hydroxymethyl)glutathione => S-Formylglutathione. S-(Hydroxymethyl)glutathione + NAD+ <=> S-Formylglutathione + NADH + H+ (R06983, EC 1.1.1.284). Catalysed by S-(hydroxymethyl)glutathione dehydrogenase / alcohol dehydrogenase: NYR89_06175.
S-Formylglutathione => Formate. S-Formylglutathione + H2O <=> Formate + Glutathione (R00527, EC 3.1.2.12). Catalysed by S-formylglutathione hydrolase: fghA (NYR89_06200).

[Other genes on the map]
NYR89_08200: pentahemic

The pathway described above: Methane metabolism - Actinobacillus arthritidis
KEGG pathway aart00680
Class: Metabolism > Energy metabolism
